Organism: Callosobruchus maculatus. Proteins placed by automatic annotation (unreviewed entries).

Member: alkylglycerone-phosphate synthase (EC 2.5.1.26). Genes: CALMAC_LOCUS6419 (A0A653C5L4)
  a long chain fatty alcohol + a 1-acylglycerone 3-phosphate = a 1-O-alkylglycerone 3-phosphate + a long-chain fatty acid + H(+) [RHEA:36171]

Pathway: ether lipid biosynthesis (glycerolipid metabolism) in Callosobruchus maculatus.
